MapMan bin: RNA processing > organelle machinery > pre-mRNA splicing > plastidial RNA splicing > group-II intron splicing
Species: Triticum turgidum
Database: MapMan bin assignment (PLAZA 5.0)
Identifier: 16.11.4.1.1
Parent bin: RNA processing > organelle machinery > pre-mRNA splicing > plastidial RNA splicing
Child terms with annotated genes: RNA processing > organelle machinery > pre-mRNA splicing > plastidial RNA splicing > group-II intron splicing > maturase (MatK) (1); RNA processing > organelle machinery > pre-mRNA splicing > plastidial RNA splicing > group-II intron splicing > cPTH splicing factor (4); RNA processing > organelle machinery > pre-mRNA splicing > plastidial RNA splicing > group-II intron splicing > splicing factor (PBF2) (2); RNA processing > organelle machinery > pre-mRNA splicing > plastidial RNA splicing > group-II intron splicing > ribonuclease (RNC1) (2); RNA processing > organelle machinery > pre-mRNA splicing > plastidial RNA splicing > group-II intron splicing > RNA helicase (ISE2) (2); RNA processing > organelle machinery > pre-mRNA splicing > plastidial RNA splicing > group-II intron splicing > basal splicing factor (WTF1) (2); RNA processing > organelle machinery > pre-mRNA splicing > plastidial RNA splicing > group-II intron splicing > basal splicing factor (RH3) (2); RNA processing > organelle machinery > pre-mRNA splicing > plastidial RNA splicing > group-II intron splicing > splicing factor (CRS1) (1); RNA processing > organelle machinery > pre-mRNA splicing > plastidial RNA splicing > group-II intron splicing > CRS2-CAF splicing factor complexes (4)

RNA processing > organelle machinery > pre-mRNA splicing > plastidial RNA splicing > group-II intron splicing > maturase (MatK) (1):
TRITD4Av1G029550

RNA processing > organelle machinery > pre-mRNA splicing > plastidial RNA splicing > group-II intron splicing > cPTH splicing factor (4):
TRITD1Av1G218520, TRITD1Bv1G202830, TRITD3Av1G173320, TRITD3Bv1G154080

RNA processing > organelle machinery > pre-mRNA splicing > plastidial RNA splicing > group-II intron splicing > splicing factor (PBF2) (2):
TRITD7Bv1G064180, TRITD7Av1G096780

RNA processing > organelle machinery > pre-mRNA splicing > plastidial RNA splicing > group-II intron splicing > ribonuclease (RNC1) (2):
TRITD3Bv1G187420, TRITD3Av1G206950

RNA processing > organelle machinery > pre-mRNA splicing > plastidial RNA splicing > group-II intron splicing > RNA helicase (ISE2) (2):
TRITD6Bv1G182800, TRITD6Av1G191890

RNA processing > organelle machinery > pre-mRNA splicing > plastidial RNA splicing > group-II intron splicing > basal splicing factor (WTF1) (2):
TRITD1Av1G207270, TRITD1Bv1G216860

RNA processing > organelle machinery > pre-mRNA splicing > plastidial RNA splicing > group-II intron splicing > basal splicing factor (RH3) (2):
TRITD4Av1G225610, TRITD5Bv1G235870

RNA processing > organelle machinery > pre-mRNA splicing > plastidial RNA splicing > group-II intron splicing > splicing factor (CRS1) (1):
TRITD7Bv1G231290

RNA processing > organelle machinery > pre-mRNA splicing > plastidial RNA splicing > group-II intron splicing > CRS2-CAF splicing factor complexes (4):
TRITD3Av1G008310, TRITD3Av1G111450, TRITD3Bv1G012330, TRITD3Bv1G100190
